A KEGG organism pathway
Organism: Sporothrix schenckii (Eukaryotes > Fungi > Ascomycetes > Sordariomycetes)
Projected from a reference pathway through KEGG orthologs, so not all of it need apply to this organism.

[Interactions and regulation (reference wiring, genes placed by orthology)]
- SPSK_10757 [CSNK1]/SPSK_05193 [CSNK1] inhibits SPSK_09161 [STE2] and SPSK_02319 [STE3] by phosphorylation.
- SPSK_02942 [RGA1_2] inhibits SPSK_01924 [CDC42].
- SPSK_01924 [CDC42] activates the complex of SPSK_04875 [PAK1] + SPSK_05922 [CLA4] and SPSK_02136 [BNI1].
- SPSK_10624 [BEM1] binds SPSK_01924 [CDC42], the complex of SPSK_04875 [PAK1] + SPSK_05922 [CLA4] and SPSK_02967 [CDC24].
- SPSK_02967 [CDC24] activates SPSK_01924 [CDC42].
- SPSK_04875 [PAK1] activates SPSK_05909 [STE11] by phosphorylation.
- SPSK_05909 [STE11] activates SPSK_00731 [STE7] by phosphorylation.
- SPSK_00731 [STE7] activates SPSK_00536 [ERK] by phosphorylation.
- SPSK_00536 [ERK] activates SPSK_02136 [BNI1] and SPSK_07311 [STE12] by phosphorylation.
- SPSK_07311 [STE12] binds SPSK_09587 [MCM1].
- SPSK_07364 [STE50] binds SPSK_05909 [STE11].
- SPSK_08440 [PTP2_3] inhibits SPSK_00536 [ERK] by dephosphorylation.
- SPSK_02205 [MSG5] inhibits SPSK_00536 [ERK] by dephosphorylation.
- The complex of SPSK_08104 [GNG] + SPSK_07459 [GNB1] activates the complex of SPSK_04875 [PAK1] + SPSK_05922 [CLA4].
- SPSK_08534 [PDPK1] activates SPSK_08342 [PRKCA] by phosphorylation.
- SPSK_04473 [WSC] activates SPSK_05833 [ROM1_2].
- SPSK_05833 [ROM1_2] activates SPSK_09084 [RHOA]/SPSK_00303 [RHOA].
- SPSK_09084 [RHOA]/SPSK_00303 [RHOA] activates SPSK_08342 [PRKCA] and SPSK_02136 [BNI1].
- SPSK_02244 [SAC7] inhibits SPSK_09084 [RHOA]/SPSK_00303 [RHOA].
- SPSK_08749 [RLM1] induces expression of SPSK_01365 [1,3-beta-glucan synthase].
- SPSK_09053 [PAF1] induces expression of SPSK_01365 [1,3-beta-glucan synthase].
- SPSK_04062 [MIH1] activates the complex of SPSK_01816 [CDC28] + SPSK_03226 [CLB2] by dephosphorylation.
- SPSK_02625 [SHO1] activates SPSK_01924 [CDC42].
- SPSK_02625 [SHO1] binds SPSK_05909 [STE11], SPSK_07364 [STE50] and SPSK_08731 [PBS2].
- SPSK_01924 [CDC42] activates the complex of SPSK_05922 [CLA4] + SPSK_04875 [PAK1].
- SPSK_01924 [CDC42] binds SPSK_07364 [STE50].
- The complex of SPSK_05922 [CLA4] + SPSK_04875 [PAK1] activates SPSK_05909 [STE11] by phosphorylation.
- SPSK_05909 [STE11] activates SPSK_08731 [PBS2] by phosphorylation.
- SPSK_08731 [PBS2] activates SPSK_07444 [P38] by phosphorylation.
- SPSK_07444 [P38] inhibits SPSK_04089 [SKO1] and the complex of SPSK_08321 [HSL1] + SPSK_01025 [PRMT5] by phosphorylation.
- SPSK_04089 [SKO1] activates the complex of SPSK_01430 [SSN6] + SPSK_02314 [TUP1].
- The complex of SPSK_08321 [HSL1] + SPSK_01025 [PRMT5] inhibits SPSK_00667 [SWE1].
- SPSK_00667 [SWE1] inhibits the complex of SPSK_01816 [CDC28] + SPSK_03226 [CLB2] by phosphorylation.
- SPSK_07467 [OPY2] binds SPSK_07364 [STE50].
- SPSK_06901 [SLN1] activates SPSK_02020 [YPD1] by phosphorylation.
- SPSK_02020 [YPD1] inhibits SPSK_05973 [SSK1] by phosphorylation.
- SPSK_05973 [SSK1] activates SPSK_05828 [SSK2] by phosphorylation.
- SPSK_05828 [SSK2] activates SPSK_08731 [PBS2] by phosphorylation.
- SPSK_06054 [PTC1] inhibits SPSK_07444 [P38] by dephosphorylation.
- SPSK_08440 [PTP2_3] inhibits SPSK_07444 [P38] by dephosphorylation.
- SPSK_02625 [SHO1] activates SPSK_02967 [CDC24].
- SPSK_01924 [CDC42] activates SPSK_04875 [PAK1] and SPSK_06387 [YWHAE]/SPSK_05465 [YWHAE].
- SPSK_06387 [YWHAE]/SPSK_05465 [YWHAE] activates SPSK_04875 [PAK1].
- SPSK_07364 [STE50] activates SPSK_05909 [STE11].
- SPSK_07467 [OPY2] activates SPSK_07364 [STE50].
- SPSK_07311 [STE12] binds SPSK_08393 [TEAD].

[Genes]
- SPSK_09161: pheromone alpha factor receptor [K11213]
- SPSK_02319: pheromone a factor receptor [K04627]
- SPSK_10757: hypothetical protein [K02218; EC 2.7.11.1]
- SPSK_05193: casein kinase 1 [K02218; EC 2.7.11.1]
- SPSK_07459: guanine nucleotide binding protein (G protein), beta 1 [K04536]
- SPSK_08104: guanine nucleotide binding protein (G protein), gamma, other [K07973]
- SPSK_03097: developmental regulator flbA [K19838]
- SPSK_02967: cell division control protein 24 [K11236]
- SPSK_01924: cell division control protein 42 [K04393]
- SPSK_02942: RhoGAP group protein [K19839]
- SPSK_10624: bud emergence protein 1 [K11237]
- SPSK_04875: p21-activated kinase 1 [K04409; EC 2.7.11.1]
- SPSK_05922: protein-serine/threonineeeee kinase [K19833; EC 2.7.11.1]
- SPSK_02136: cytokinesis protein [K11238]
- SPSK_05909: mitogen-activated protein kinase kinase kinase [K11228; EC 2.7.11.25]
- SPSK_07364: MAPKKK cascade protein kinase regulator Ste50 [K19841]
- SPSK_00731: mitogen-activated protein kinase kinase [K11226; EC 2.7.12.2]
- SPSK_00536: extracellular signal-regulated kinase 1/2 [K04371; EC 2.7.11.24]
- SPSK_08440: protein-tyrosine phosphatase [K19806; EC 3.1.3.48]
- SPSK_02205: tyrosine-protein phosphatase [K11240; EC 3.1.3.48]
- SPSK_07311: transcription factor STE12 [K11215]
- SPSK_09587: MADS-box transcription factor, other eukaryote [K12412]
- SPSK_01816: cyclin-dependent kinase [K04563; EC 2.7.11.22]
- SPSK_04473: cell wall integrity and stress response component [K11244]
- SPSK_05833: ROM1/2 protein [K19842]
- SPSK_08270: phosphatidylinositol 4-kinase [K00888; EC 2.7.1.67]
- SPSK_03886: 1-phosphatidylinositol-4-phosphate 5-kinase [K00889; EC 2.7.1.68]
- SPSK_09084: Rho family, other [K04513]
- SPSK_00303: RHO4 protein [K04513]
- SPSK_02244: RhoGAP group protein [K19845]
- SPSK_08342: classical protein kinase C [K02677; EC 2.7.11.13]
- SPSK_08534: 3-phosphoinositide dependent protein kinase-1 [K06276; EC 2.7.11.1]
- SPSK_08933: mitogen-activated protein kinase kinase [K08294; EC 2.7.12.2]
- SPSK_08749: MADS-box transcription factor, other eukaryote [K09265]
- SPSK_01365: 1,3-beta-glucan synthase [K00706; EC 2.4.1.34]
- SPSK_09053: RNA polymerase II-associated factor 1 [K15174]
- SPSK_04062: M-phase inducer tyrosine phosphatase [K02555; EC 3.1.3.48]
- SPSK_03226: G2/mitotic-specific cyclin 1/2 [K23469]
- SPSK_02625: SHO1 osmosensor [K11246]
- SPSK_07467: opy2-like protein [K19850]
- SPSK_06901: osomolarity two-component system, sensor histidine kinase SLN1 [K11231; EC 2.7.13.3]
- SPSK_02020: osomolarity two-component system, phosphorelay intermediate protein YPD1 [K11232]
- SPSK_05973: hypothetical protein [K11233]
- SPSK_05828: mitogen-activated protein kinase kinase kinase [K11230; EC 2.7.11.25]
- SPSK_08731: mitogen-activated protein kinase kinase [K11227; EC 2.7.12.2]
- SPSK_07444: p38 MAP kinase [K04441; EC 2.7.11.24]
- SPSK_06054: protein phosphatase [K19704; EC 3.1.3.16]
- SPSK_00131: glycerol-3-phosphate dehydrogenase (NAD+) [K00006; EC 1.1.1.8]
- SPSK_09132: catalase [K03781; EC 1.11.1.6]
- SPSK_07139: catalase [K03781; EC 1.11.1.6]
- SPSK_06226: catalase [K03781; EC 1.11.1.6]
- SPSK_07775: catalase [K03781; EC 1.11.1.6]
- SPSK_04089: activating transcription factor, other eukaryote [K09051]
- SPSK_01430: regulator of conidia morphology [K06665]
- SPSK_02314: glucose repression regulatory protein TUP1 [K06666]
- SPSK_08321: serine/threonineeeee-protein kinase [K02515; EC 2.7.11.-]
- SPSK_01025: protein arginine N-methyltransferase 5 [K02516; EC 2.1.1.320]
- SPSK_00667: mitosis inhibitor protein kinase SWE1 [K03114; EC 2.7.11.1]
- SPSK_06387: tyrosine 3-monooxygenase/tryptophan 5-monooxygenase activation protein [K06630]
- SPSK_05465: tyrosine 3-monooxygenase/tryptophan 5-monooxygenase activation protein [K06630]
- SPSK_08393: hypothetical protein [K09448]

Name of this pathway: MAPK signaling pathway - yeast - Sporothrix schenckii
KEGG pathway ssck04011
Class: Environmental Information Processing > Signal transduction
